Pathway: Non-homologous end-joining - Sphingomonas xanthus
KEGG pathway sxa03450
Organism: Sphingomonas xanthus (Prokaryotes > Bacteria > Alphaproteobacteria > Sphingomonas)
Genes are placed on KEGG's reference pathway by orthology. The organism may not use every step.
Class: Genetic Information Processing > Replication and repair

Genes
  FMM02_04095: Ku protein [K10979]
  ligD (FMM02_04090): DNA ligase [K01971; EC 6.5.1.1]
